Sucrose biosynthesis in Raphidocelis subcapitata

Class: Glycan biosynthesis. Proteins placed by automatic annotation (unreviewed entries).

Sub-pathway: sucrose from D-fructose 6-phosphate and UDP-alpha-D-glucose
Step 2 of 2: sucrose-phosphate phosphatase (EC 3.1.3.24). Genes: Rsub_02103 (A0A2V0NNT0)
  sucrose 6(F)-phosphate + H2O = sucrose + phosphate [RHEA:19289]
